Tricarboxylic acid cycle in Helicobacter jaachi

Class: Carbohydrate metabolism. Proteins placed by automatic annotation (unreviewed entries).

Sub-pathway: oxaloacetate from (S)-malate (quinone route)
Step 1 of 1: malate dehydrogenase (quinone) (EC 1.1.5.4). Genes: mqo (LS71_005550, A0A4U8T9P7)
  (S)-malate + a quinone = a quinol + oxaloacetate [RHEA:46012]

Sub-pathway: isocitrate from oxaloacetate
Step 1 of 2: citrate synthase (unknown stereospecificity) (EC 2.3.3.16); citrate (Si)-synthase (EC 2.3.3.1). Genes: LS71_002455 (A0A4U8TD83)
  oxaloacetate + acetyl-CoA + H2O = citrate + CoA + H(+) [RHEA:16845]
Step 2 of 2: aconitate hydratase (EC 4.2.1.3); 2-methylisocitrate dehydratase (EC 4.2.1.99). Genes: acnB (LS71_007690, A0A4U8T7T2)
  citrate = D-threo-isocitrate [RHEA:10336]
  (2S,3R)-3-hydroxybutane-1,2,3-tricarboxylate = 2-methyl-cis-aconitate + H2O [RHEA:17941]
